L-tryptophan biosynthesis in Marivibrio halodurans

Class: Amino-acid biosynthesis. Proteins placed by automatic annotation (unreviewed entries).

Sub-pathway: L-tryptophan from chorismate
Step 1 of 5: anthranilate synthase (EC 4.1.3.27). Genes: KAJ83_02630 (A0A8J7SJZ1)
  chorismate + L-glutamine = anthranilate + pyruvate + L-glutamate + H(+) [RHEA:21732]
Step 2 of 5: anthranilate phosphoribosyltransferase (EC 2.4.2.18). Genes: trpD (KAJ83_00520, A0A8J7V152)
  N-(5-phospho-beta-D-ribosyl)anthranilate + diphosphate = 5-phospho-alpha-D-ribose 1-diphosphate + anthranilate [RHEA:11768]
Step 3 of 5: phosphoribosylanthranilate isomerase (EC 5.3.1.24). Genes: trpF (KAJ83_14495, A0A8J7V1W9)
  N-(5-phospho-beta-D-ribosyl)anthranilate = 1-(2-carboxyphenylamino)-1-deoxy-D-ribulose 5-phosphate [RHEA:21540]
Step 4 of 5: indole-3-glycerol-phosphate synthase (EC 4.1.1.48). Genes: trpC (KAJ83_00515, A0A8J7V0W3)
  1-(2-carboxyphenylamino)-1-deoxy-D-ribulose 5-phosphate + H(+) = (1S,2R)-1-C-(indol-3-yl)glycerol 3-phosphate + CO2 + H2O [RHEA:23476]
Step 5 of 5: tryptophan synthase (EC 4.2.1.20). Genes: trpB (KAJ83_14485, A0A8J7S3V5), trpA (KAJ83_14480, A0A8J7S460)
  (1S,2R)-1-C-(indol-3-yl)glycerol 3-phosphate + L-serine = D-glyceraldehyde 3-phosphate + L-tryptophan + H2O [RHEA:10532]
